One subsystem of EMBL GEMs Hirschia maritima DSM 19733, a genome-scale metabolic model of Hirschia maritima DSM 19733: 56 reactions and 50 genes.
The model file names no subsystems; reactions are grouped by the subsystem or pathway that their identifiers have in BiGG, VMH, KEGG or MetaCyc, so a group may be only a fragment of its pathway.

1. 5-dehydro-D-gluconate reductase, EC 1.1.1.69
   5-Dehydro-D-gluconate + H+ + NADPH ⇌ D-Gluconate + NADP+  (cytosol)
   Genes: WP_018995579.1

2. Gluconokinase, EC 2.7.1.12
   ATP + D-Gluconate → 6-Phospho-D-gluconate + ADP + H+  (cytosol)
   Genes: WP_018995453.1 or WP_018995589.1

3. Arabinose-5-phosphate isomerase, EC 5.3.1.13
   D-Ribulose 5-phosphate ⇌ D-Arabinose 5-phosphate  (cytosol)
   Genes: WP_018998438.1

4. Acetate-CoA ligase (ADP-forming), EC 6.2.1.13
   ATP + CoA + Propionate (n-C3:0) → ADP + Phosphate + Propanoyl-CoA  (cytosol)
   Genes: WP_018996934.1

5. 2-methylcitrate synthase, EC 2.3.3.5
   H2O + Oxaloacetate + Propanoyl-CoA → 2-Methylcitrate + CoA + H+  (cytosol)

6. 2-methylcitrate dehydratase, EC 4.2.1.79
   2-Methylcitrate → Cis-2-Methylaconitate + H2O  (cytosol)

7. 2-methylisocitrate dehydratase, EC 4.2.1.99
   Cis-2-Methylaconitate + H2O ⇌ Methylisocitrate  (cytosol)
   Genes: WP_018997209.1 or WP_018998364.1

8. Methylisocitrate lyase, EC 4.1.3.30
   Methylisocitrate ⇌ Pyruvate + Succinate  (cytosol)
   Genes: WP_018997640.1

9. 2-dehydro-3-deoxy-6-phosphogalactonate aldolase, EC 4.1.2.55
   2-Dehydro-3-deoxy-D-galactonate 6-phosphate ⇌ Glyceraldehyde 3-phosphate + Pyruvate  (cytosol)
   Genes: WP_018998391.1

10. 3-oxoacid CoA-transferase (Succinyl-CoA: 3-methylbutanoate)
   Succinyl-CoA + 3-Methylbutanoic acid ⇌ Succinate + Isovaleryl-CoA  (cytosol)
   Genes: WP_018996780.1

11. 4-methyl-2-oxopentaoate dehydrogenase (ferredoxin)
   4-Methyl-2-oxopentanoate + CoA + Ferredoxin (oxidized form 4:2) ⇌ CO2 + H+ + Isovaleryl-CoA + Ferredoxin (reduced form 4:2)  (cytosol)

12. N-acetylmuramate 6-phosphate hydrolase, EC 4.2.1.126
   N-acetylmuramate 6-phosphate + H2O → N-Acetyl-D-glucosamine 6-phosphate + D-Lactate  (cytosol)

13. N-acetylmannosamine 6-phosphate epimerase, EC 5.1.3.9
   N-Acetyl-D-mannosamine 6-phosphate ⇌ N-Acetyl-D-glucosamine 6-phosphate  (cytosol)

14. Alcohol dehydrogenase (glycerol), EC 1.1.1.72
   D-Glyceraldehyde + H+ + NADH ⇌ Glycerol + NAD+  (cytosol)
   Genes: WP_018998113.1

15. Glycerol kinase, EC 2.7.1.30
   ATP + Glycerol → ADP + Glycerol 3-phosphate + H+  (cytosol)
   Genes: WP_018995565.1

16. Glycerol-3-phosphate dehydrogenase (NADP), EC 1.1.1.94
   Glycerol 3-phosphate + NADP+ ⇌ Dihydroxyacetone phosphate + H+ + NADPH  (cytosol)
   Genes: WP_018997228.1

17. Alkaline phosphatase, EC 3.1.3.2
   Dihydroxyacetone phosphate + H2O → Dihydroxyacetone + Phosphate  (cytosol)
   Genes: WP_018998059.1

18. Alcohol dehydrogenase (butanol), EC 1.1.1, 1.1.1.-
   NAD+ + Butanol ⇌ Butanal + H+ + NADH  (cytosol)

19. Aldehyde dehydrogenase (butanal, NAD)
   Butanal + H2O + NAD+ → Butyrate (n-C4:0) + 2 H+ + NADH  (cytosol)
   Genes: WP_018996325.1

20. Allantoate amidohydrolase, EC 3.5.3.9
   Allantoate + 2 H+ + 2 H2O → CO2 + 2 Ammonium + (-)-Ureidoglycolate  (cytosol)

21. N-acetyl-D-mannosamine kinase, EC 2.7.1.60
   N-Acetyl-D-mannosamine + ATP → N-Acetyl-D-mannosamine 6-phosphate + ADP + H+  (cytosol)

22. L-fucose isomerase, EC 5.3.1.3
   D Arabinose ⇌ D-Ribulose  (cytosol)
   Genes: WP_018997368.1

23. 3,5-cyclic-nucleotide phosphodiesterase
   H2O + Cyclic diguanosine monophosphate → H+ + 5-Phosphoguanylyl(3->5)guanosine  (cytosol)
   Genes: WP_018996253.1 or WP_018996262.1 or WP_018997296.1 or WP_018997670.1 or WP_018998277.1

24. 2-dehydro-3-deoxygluconokinase, EC 2.7.1.45
   2-Dehydro-3-deoxy-D-gluconate + ATP → 2-Dehydro-3-deoxy-D-gluconate 6-phosphate + ADP + H+  (cytosol)
   Genes: WP_018995467.1

25. Formyl-CoA Transferase, EC 2.8.3.16
   Formyl-CoA + Oxalate ⇌ Formate + Oxalyl-CoA  (cytosol)
   Genes: WP_018996747.1

26. Galactonate dehydratase, EC 4.2.1.6
   D-Galactonate → 2-Dehydro-3-deoxy-D-galactonate + H2O  (cytosol)
   Genes: WP_018995566.1 or WP_018998391.1

27. 2-dehydro-3-deoxygalactonokinase, EC 2.7.1.58
   2-Dehydro-3-deoxy-D-galactonate + ATP → 2-Dehydro-3-deoxy-D-galactonate 6-phosphate + ADP + H+  (cytosol)
   Genes: WP_081621204.1

28. A-galactosidase (melibiose), EC 3.2.1.22
   H2O + Melibiose → D-Galactose + D-Glucose  (cytosol)
   Genes: WP_018995563.1

29. Galactokinase, EC 2.7.1.6
   ATP + D-Galactose ⇌ ADP + Alpha-D-Galactose 1-phosphate + H+  (cytosol)

30. UDPglucose--hexose-1-phosphate uridylyltransferase, EC 2.7.7.12
   Alpha-D-Galactose 1-phosphate + UDPglucose ⇌ D-Glucose 1-phosphate + UDPgalactose  (cytosol)

31. Phosphoglucomutase, EC 5.4.2.5
   D-Glucose 1-phosphate ⇌ D-Glucose 6-phosphate  (cytosol)
   Genes: WP_018995728.1

32. UDPglucose 4-epimerase, EC 5.1.3.2
   UDPglucose ⇌ UDPgalactose  (cytosol)
   Genes: WP_018997106.1 or WP_018998450.1 or WP_018998503.1

33. 4-hydroxy-2-oxopentanoate aldolase, EC 4.1.3.39
   4-Hydroxy-2-oxopentanoate → Acetaldehyde + Pyruvate  (cytosol)

34. Aldehyde dehydrogenase (acetaldehyde, NAD), EC 1.2.1.5
   Acetaldehyde + H2O + NAD+ → Acetate + 2 H+ + NADH  (cytosol)
   Genes: WP_018996325.1

35. Hydroxypyruvate isomerase, EC 5.3.1.22
   Hydroxypyruvate ⇌ 2-Hydroxy-3-oxopropanoate  (cytosol)

36. Tartronate semialdehyde reductase, EC 1.1.1.60
   2-Hydroxy-3-oxopropanoate + H+ + NADH ⇌ (R)-Glycerate + NAD+  (cytosol)
   Genes: WP_018996670.1

37. Hydroxypyruvate reductase (NADH), EC 1.1.1.81
   H+ + Hydroxypyruvate + NADH → (R)-Glycerate + NAD+  (cytosol)
   Genes: WP_018995636.1 or WP_018997416.1 or WP_018998421.1

38. B-galactosidase, EC 3.2.1.23
   H2O + Lactose → D-Galactose + D-Glucose  (cytosol)
   Genes: WP_026296576.1 or WP_081621137.1

39. B-galactosidase, EC 3.2.1.23
   H2O + Lactose → D-Galactose + D-Glucose  (periplasm)
   Genes: WP_026296576.1

40. Lactaldehyde dehydrogenase, EC 1.2.1.22
   H2O + L-Lactaldehyde + NAD+ → 2 H+ + L-Lactate + NADH  (cytosol)
   Genes: WP_018995539.1 or WP_018996325.1 or WP_018998113.1

41. Lacaldehyde reductase (S-propane-1,2-diol forming), EC 1.1.1.77
   H+ + L-Lactaldehyde + NADH ⇌ (S)-Propane-1,2-diol + NAD+  (cytosol)

42. Maltodextrin glucosidase (maltoheptaose), EC 3.2.1.20
   H2O + Maltoheptaose → D-Glucose + Maltohexaose  (cytosol)
   Genes: WP_018996213.1

43. Maltodextrin glucosidase (maltohexaose), EC 3.2.1.20
   H2O + Maltohexaose → D-Glucose + Maltopentaose  (cytosol)
   Genes: WP_018996213.1

44. Maltodextrin glucosidase (maltopentaose), EC 3.2.1.74
   H2O + Maltopentaose → D-Glucose + Maltotetraose  (cytosol)
   Genes: WP_018996213.1

45. Maltodextrin glucosidase (maltotetraose)
   H2O + Maltotetraose → D-Glucose + Maltotriose  (cytosol)
   Genes: WP_018996213.1

46. Maltodextrin glucosidase (maltotriose), EC 3.2.1.20
   H2O + Maltotriose → D-Glucose + Maltose  (cytosol)
   Genes: WP_018996213.1

47. Maltose trehalose isomerase, EC 5.4.99.16
   Trehalose ⇌ Maltose  (cytosol)
   Genes: WP_018996214.1

48. Methylmalonyl-CoA mutase
   Succinyl-CoA → (S)-Methylmalonyl-CoA  (cytosol)
   Genes: WP_018997644.1

49. Methylmalonyl-CoA epimerase, EC 5.1.99.1
   (R)-Methylmalonyl-CoA ⇌ (S)-Methylmalonyl-CoA  (cytosol)
   Genes: WP_018996775.1 or WP_018996894.1

50. Methylmalonyl-CoA mutase, EC 5.4.99.2
   Succinyl-CoA → (R)-Methylmalonyl-CoA  (cytosol)
   Genes: WP_018997644.1 or (WP_018996871.1 and WP_026296713.1)

51. Phenylacetate-CoA ligase, EC 6.2.1.30
   ATP + CoA + Phenylacetic acid → AMP + Phenylacetyl-CoA + Diphosphate  (cytosol)
   Genes: WP_018996783.1

52. Phosphoglycolate phosphatase, EC 3.1.3.18
   2-Phosphoglycolate + H2O → Glycolate + Phosphate  (cytosol)
   Genes: WP_018995728.1 or WP_018996000.1 or WP_018996236.1

53. Phosphomannomutase, EC 5.4.2.8
   D-Mannose 1-phosphate ⇌ D-Mannose 6-phosphate  (cytosol)
   Genes: WP_018995626.1 or WP_018995939.1

54. Sucrose hydrolyzing enzyme, EC 3.2.1.48
   H2O + Sucrose → D-Fructose + D-Glucose  (cytosol)
   Genes: WP_018996213.1

55. Hexokinase (D-fructose:ATP), EC 2.7.1.4
   ATP + D-Fructose → ADP + D-Fructose 6-phosphate + H+  (cytosol)

56. Trehalose-6-phosphate hydrolase, EC 3.2.1.93
   H2O + Alpha,alpha'-Trehalose 6-phosphate → D-Glucose 6-phosphate + D-Glucose  (cytosol)
   Genes: WP_018995596.1

Genes: WP_018995579.1, WP_018998438.1, WP_018996934.1, WP_018998113.1, WP_018996325.1, WP_018998059.1, WP_018997368.1, WP_018996253.1, WP_018996262.1, WP_018997296.1, WP_018997670.1, WP_018998277.1, WP_081621204.1, WP_018995467.1, WP_018998391.1, WP_018996747.1, WP_018997228.1, WP_018995566.1, WP_018995563.1, WP_018995565.1, WP_018995453.1, WP_018995589.1, WP_018995636.1, WP_018997416.1, WP_018998421.1, WP_026296576.1, WP_081621137.1, WP_018995539.1, WP_018997640.1, WP_018997209.1, WP_018998364.1, WP_018996213.1, WP_018996775.1, WP_018996894.1, WP_018997644.1, WP_018996871.1, WP_026296713.1, WP_018996214.1, WP_018996780.1, WP_018996783.1, WP_018995728.1, WP_018996000.1, WP_018996236.1, WP_018995626.1, WP_018995939.1, WP_018995596.1, WP_018996670.1, WP_018997106.1, WP_018998450.1, WP_018998503.1

Subsystem: Alternate Carbon Metabolism